Pantothenate and CoA biosynthesis - Desulfocurvibacter africanus subsp. africanus
KEGG pathway daf00770
Organism: Desulfocurvibacter africanus subsp. africanus (Prokaryotes > Bacteria > Thermodesulfobacteriota > Desulfocurvibacter)
The steps and any description are KEGG's general ones. This genome's genes are matched to them by orthology.
Only part of this genome's gene assignments is listed here.
Class: Metabolism > Metabolism of cofactors and vitamins

Reactions
D-4'-Phosphopantothenate => (R)-4'-Phosphopantothenoyl-L-cysteine. CTP + D-4'-Phosphopantothenate + L-Cysteine <=> CMP + Diphosphate + (R)-4'-Phosphopantothenoyl-L-cysteine (R04231, EC 6.3.2.5). Catalysed by phosphopantothenoylcysteine decarboxylase / phosphopantothenate---cysteine ligase: Desaf_1082.
(R)-4'-Phosphopantothenoyl-L-cysteine => Pantetheine 4'-phosphate. (R)-4'-Phosphopantothenoyl-L-cysteine <=> Pantetheine 4'-phosphate + CO2 (R03269, EC 4.1.1.36). Catalysed by phosphopantothenoylcysteine decarboxylase / phosphopantothenate---cysteine ligase: Desaf_1082.
L-Valine <=> 3-Methyl-2-oxobutanoic acid. L-Valine + 2-Oxoglutarate <=> 3-Methyl-2-oxobutanoic acid + L-Glutamate (R01214, EC 2.6.1.42). Catalysed by branched-chain amino acid aminotransferase: Desaf_0028, Desaf_0050.
3-Aminopropanal => beta-Alanine. 3-Aminopropanal + NAD+ + H2O <=> beta-Alanine + NADH + H+ (R00904, EC 1.2.1.3). Catalysed by aldehyde dehydrogenase (NAD+): Desaf_1265.

Modules complete in this genome
Valine/isoleucine biosynthesis, pyruvate => valine / 2-oxobutanoate => isoleucine (M00019)
